RNA processing > pre-mRNA splicing > spliceosome-associated non-snRNP factor activities
Solanum lycopersicum, MapMan bin assignment (PLAZA 5.0)

Identifier: 16.2.6
Parent bin: RNA processing > pre-mRNA splicing
Child terms with annotated genes: RNA processing > pre-mRNA splicing > spliceosome-associated non-snRNP factor activities > splicing factor (SR30/34) (4); RNA processing > pre-mRNA splicing > spliceosome-associated non-snRNP factor activities > SMU splicing factor complex (2); RNA processing > pre-mRNA splicing > spliceosome-associated non-snRNP factor activities > splicing factor (SCL28/30/33) (2); RNA processing > pre-mRNA splicing > spliceosome-associated non-snRNP factor activities > splicing factor (RS31/40/41) (5); RNA processing > pre-mRNA splicing > spliceosome-associated non-snRNP factor activities > splicing factor (RSZ32/33) (2); RNA processing > pre-mRNA splicing > spliceosome-associated non-snRNP factor activities > splicing factor (NSR) (15); RNA processing > pre-mRNA splicing > spliceosome-associated non-snRNP factor activities > splicing factor (PTB) (2); RNA processing > pre-mRNA splicing > spliceosome-associated non-snRNP factor activities > splicing regulatory kinase (PRP4K) (1); RNA processing > pre-mRNA splicing > spliceosome-associated non-snRNP factor activities > splicing factor (SLU7) (2)

RNA processing > pre-mRNA splicing > spliceosome-associated non-snRNP factor activities > splicing factor (SR30/34) (4):
LOC101247702, Solyc01g099810.3, Solyc06g009060.4, Solyc09g075090.1

RNA processing > pre-mRNA splicing > spliceosome-associated non-snRNP factor activities > SMU splicing factor complex (2):
LOC101259647, LOC544252

RNA processing > pre-mRNA splicing > spliceosome-associated non-snRNP factor activities > splicing factor (SCL28/30/33) (2):
- Solyc01g080660.3
- LOC101259473 (serine/arginine-rich SC35-like splicing factor SCL33)

RNA processing > pre-mRNA splicing > spliceosome-associated non-snRNP factor activities > splicing factor (RS31/40/41) (5):
LOC101246991 LOC101258786 LOC101263057 LOC101264097 Solyc10g009330.3

RNA processing > pre-mRNA splicing > spliceosome-associated non-snRNP factor activities > splicing factor (RSZ32/33) (2):
LOC101253688, LOC101266446

RNA processing > pre-mRNA splicing > spliceosome-associated non-snRNP factor activities > splicing factor (NSR) (15):
- Solyc06g033790.1
- LOC138337070 (RNA-binding protein 1-like)
- LOC138349149 (RNA-binding protein 1-like)
- Solyc06g052080.4
- LOC138349052 (RNA-binding protein 1-like)
- LOC101247330 (RNA-binding protein 1-like)
- Solyc06g052130.2
- LOC101267497 (RNA binding domain-containing protein)
- LOC101246146 (RNA-binding protein 1-like)
- Solyc06g052100.3
- Solyc06g052145.1
- LOC101249172 (RNA-binding protein 2)
- Solyc06g033810.3
- Solyc06g052090.2
- LOC112941691 (RNA-binding protein 1-like)

RNA processing > pre-mRNA splicing > spliceosome-associated non-snRNP factor activities > splicing factor (PTB) (2):
LOC101251752, LOC101251347

RNA processing > pre-mRNA splicing > spliceosome-associated non-snRNP factor activities > splicing regulatory kinase (PRP4K) (1):
LOC101246632

RNA processing > pre-mRNA splicing > spliceosome-associated non-snRNP factor activities > splicing factor (SLU7) (2):
- LOC101252328 (pre-mRNA-splicing factor SLU7)
- LOC101260949 (pre-mRNA-splicing factor SLU7)
